One subsystem of AGORA2 Enterococcus faecalis PC1 1, a genome-scale metabolic model of Enterococcus faecalis PC1 1, version 2.01: 14 reactions and 22 genes.

- N-acetyl-D-glucosamine + ATP → N-acetyl-D-glucosamine 6-phosphate(2-) + ADP + H+ in the cytosol. N-Acetylglucosamine Kinase (EC 2.7.1.59), no gene assigned. Rhea 17420; KEGG R01201; MetaNetX MNXR95249.
- N-acetyl-D-glucosamine 6-phosphate(2-) ⇌ N-Acetyl-D-glucosamine 1-phosphate in the cytosol. Phosphoacetylglucosamine Mutase (EC 5.4.2.3), encoded by WP_002356179.1 or CUI_RS15395. MetaNetX MNXR95250.
- N-Acetyl-D-glucosamine 1-phosphate + H+ + UTP → Diphosphate + UDP-N-acetyl-alpha-D-glucosamine(2-) in the cytosol. UDP-N-Acetylglucosamine Diphosphorylase (EC 2.7.7.23), encoded by 702448.3.1806_5_4.peg. MetaNetX MNXR105033.
- UDP-N-acetyl-alpha-D-glucosamine(2-) ⇌ UDP-N-acetyl-D-mannosamine in the cytosol. UDP-N-acetylglucosamine 2-epimerase (EC 5.1.3.14), encoded by WP_002402063.1 or CUI_RS06220. MetaNetX MNXR55976.
- UDP-N-acetyl-D-mannosamine + Undecaprenyl diphospho N-acetyl-glucosamine ⇌ N-Acetyl-beta-D-mannosaminyl-1,4-N-acetyl-D- glucosaminyldiphosphoundecaprenol + H+ + UDP in the cytosol. beta-1,4-N-acetylmannosaminyltransferase (EC 2.4.1.187), no gene assigned. MetaNetX MNXR71097.
- H2O + UDP-N-acetyl-alpha-D-glucosamine(2-) ⇌ N-acetyl-D-mannosamine + H+ + UDP in the cytosol. UDP-N-acetyl-D-glucosamine 2-epimerase (Hydrolysis) (EC 3.2.1.183, 5.1.3.14, 5.1.3.7), encoded by WP_002402063.1 or CUI_RS06220. KEGG R00414; MetaNetX MNXR105025.
- N-acetyl-D-mannosamine + ATP → N-acetyl-D-mannosamine 6-phosphate(2-) + ADP + H+ in the cytosol. N-Acetyl-D-Mannosamine Kinase (EC 2.7.1.60), encoded by WP_002360061.1. Rhea 25256; KEGG R02705; MetaNetX MNXR95805.
- N-acetyl-D-mannosamine 6-phosphate(2-) ⇌ N-acetyl-D-glucosamine 6-phosphate(2-) in the cytosol. N-acetylmannosamine 6-phosphate epimerase (EC 5.1.3.9), encoded by WP_002364575.1. MetaNetX MNXR81674.
- N-acetyl-D-glucosamine 6-phosphate(2-) + H2O → Acetate + D-Glucosamine 6-phosphate in the cytosol. N-Acetylglucosamine-6-Phosphate Deacetylase (EC 3.5.1.25), encoded by WP_002357814.1 or CUI_RS08845 or CUI_RS13820 or WP_002386286.1. Rhea 22939; KEGG R02059; MetaNetX MNXR95528.
- D-Glucosamine 6-phosphate + H2O → D-Fructose 6-phosphate + Ammonium in the cytosol. Glucosamine-6-Phosphate Deaminase (EC 3.5.99.6), encoded by CUI_RS11340 or WP_002355352.1 or CUI_RS11415. Rhea 12175; KEGG R00765; MetaNetX MNXR99905.
- D-Fructose 6-phosphate + L-glutamine → D-Glucosamine 6-phosphate + L-glutamate in the cytosol. Glutamine-Fructose-6-Phosphate Transaminase (EC 2.6.1.16), encoded by 702448.3.667.peg. MetaNetX MNXR100107.
- UDP-N-acetyl-alpha-D-glucosamine(2-) ⇌ UDP-N-acetyl-D-galactosamine(2-) in the cytosol. UDP-N-Acetylglucosamine 4-Epimerase (EC 5.1.3.7), encoded by CUI_RS10095 or CUI_RS09870 or CUI_RS08470. MetaNetX MNXR55978.
- Phosphoenolpyruvate + UDP-N-acetyl-alpha-D-glucosamine(2-) ⇌ phosphate + UDP-N-acetyl-3-O-(1-carboxyvinyl)-D-glucosamine in the cytosol. UDP-N-acetylglucosamine 1-carboxyvinyltransferase (EC 2.5.1.7), encoded by WP_002356562.1 or CUI_RS13345 or CUI_RS14845 or WP_002357969.1. MetaNetX MNXR55980.
- UDP-glucosamine ⇌ UDP-galactosamine in the cytosol. UDPglucosamine 4-epimerase, encoded by CUI_RS08470 or CUI_RS09870 or CUI_RS10095.

Genes: WP_002356179.1, CUI_RS15395, WP_002357814.1, CUI_RS08845, CUI_RS13820, WP_002386286.1, WP_002364575.1, WP_002360061.1, CUI_RS08470, CUI_RS09870, CUI_RS10095, CUI_RS11340, WP_002355352.1, CUI_RS11415, 702448.3.667.peg, WP_002402063.1, CUI_RS06220, WP_002356562.1, CUI_RS13345, CUI_RS14845, WP_002357969.1, 702448.3.1806_5_4.peg

Subsystem: Aminosugar metabolism